Organism: Renibacterium salmoninarum ATCC 33209. Proteins placed by automatic annotation (unreviewed entries).

Sub-pathway: N-formimidoyl-L-glutamate from L-histidine
Step 1 of 3: histidine ammonia-lyase (EC 4.3.1.3). Genes: RSal33209_1321 (A9WN95)
  L-histidine = trans-urocanate + NH4(+) [RHEA:21232]
Step 2 of 3: urocanate hydratase (EC 4.2.1.49). Genes: hutU (RSal33209_1322, A9WN96)
  4-imidazolone-5-propanoate = trans-urocanate + H2O [RHEA:13101]
Step 3 of 3: imidazolonepropionase (EC 3.5.2.7). Genes: RSal33209_1325 (A9WN99)
  4-imidazolone-5-propanoate + H2O = N-formimidoyl-L-glutamate [RHEA:23660]

Pathway: L-histidine degradation into L-glutamate (amino-acid degradation) in Renibacterium salmoninarum ATCC 33209.
